Organism: Paranoxybacillus vitaminiphilus. Proteins placed by automatic annotation (unreviewed entries).

Sub-pathway: XMP from IMP
Step 1 of 1: IMP dehydrogenase (EC 1.1.1.205). Genes: guaB (B0I26_13118, A0A327XYY7)
  IMP + NAD(+) + H2O = XMP + NADH + H(+) [RHEA:11708]

Pathway: XMP biosynthesis via de novo pathway (purine metabolism) in Paranoxybacillus vitaminiphilus.
